One subsystem of EMBL GEMs Nautilia profundicola AmH, a genome-scale metabolic model of Nautilia profundicola AmH: 6 reactions and 5 genes.
The model file names no subsystems; reactions are grouped by the subsystem or pathway that their identifiers have in BiGG, VMH, KEGG or MetaCyc, so a group may be only a fragment of its pathway.

- Sedoheptulose 1,7-bisphosphate <=> Dihydroxyacetone phosphate + D-Erythrose 4-phosphate in the cytosol. Sedoheptulose 1,7-bisphosphate D-glyceraldehyde-3-phosphate-lyase (EC 4.1.2.13), encoded by WP_015902730.1.
- Glyceraldehyde 3-phosphate + Sedoheptulose 7-phosphate <=> D-Erythrose 4-phosphate + D-Fructose 6-phosphate in the cytosol. Transaldolase (EC 2.2.1.2), encoded by WP_012664025.1.
- D-Erythrose 4-phosphate + D-Xylulose 5-phosphate <=> D-Fructose 6-phosphate + Glyceraldehyde 3-phosphate in the cytosol. Transketolase (EC 2.2.1.1), encoded by WP_015901804.1.
- Alpha-D-Ribose 5-phosphate + D-Xylulose 5-phosphate <=> Glyceraldehyde 3-phosphate + Sedoheptulose 7-phosphate in the cytosol. Transketolase (EC 2.2.1.1), encoded by WP_015901804.1.
- Alpha-D-Ribose 5-phosphate <=> D-Ribulose 5-phosphate in the cytosol. Ribose-5-phosphate isomerase (EC 5.3.1.6), encoded by WP_015902110.1.
- D-Ribulose 5-phosphate <=> D-Xylulose 5-phosphate in the cytosol. Ribulose 5-phosphate 3-epimerase (EC 5.1.3.1), encoded by WP_015902561.1.

Subsystem: Pentose phosphate pathway